A KEGG organism pathway
Organism: Candidatus Annandia adelgestsuga (Prokaryotes > Bacteria > Enterobacteria > Annandia)
Derived from the reference map by orthology, which does not show that the pathway is active here.
Only part of this genome's gene assignments is listed here.

Reaction sequence 1 (genes listed for only part of it)
(1) L-Aspartate => 4-Phospho-L-aspartate. ATP + L-Aspartate <=> ADP + 4-Phospho-L-aspartate (R00480, EC 2.7.2.4). Catalysed by bifunctional aspartokinase / homoserine dehydrogenase 1: thrA (C3B56_00149).
(2) 4-Phospho-L-aspartate => L-Aspartate 4-semialdehyde. L-Aspartate 4-semialdehyde + Orthophosphate + NADP+ <=> 4-Phospho-L-aspartate + NADPH + H+ (R02291, EC 1.2.1.11). Catalysed by aspartate-semialdehyde dehydrogenase: asd (C3B56_00174).
(3) L-Aspartate 4-semialdehyde <=> L-Homoserine. L-Homoserine + NAD+ <=> L-Aspartate 4-semialdehyde + NADH + H+ (R01773, EC 1.1.1.3). Catalysed by bifunctional aspartokinase / homoserine dehydrogenase 1: thrA. Alternatively: L-Homoserine + NADP+ <=> L-Aspartate 4-semialdehyde + NADPH + H+ (R01775, EC 1.1.1.3). Catalysed by bifunctional aspartokinase / homoserine dehydrogenase 1: thrA.
(4) L-Homoserine <=> O-Succinyl-L-homoserine. Reaction R01777.
(5) O-Succinyl-L-homoserine => L-Cystathionine. Reaction R03260.
(6) From the product of step 3: L-Homoserine => O-Phospho-L-homoserine. ATP + L-Homoserine <=> ADP + O-Phospho-L-homoserine (R01771, EC 2.7.1.39). Catalysed by homoserine kinase: thrB (C3B56_00148).
(7) O-Phospho-L-homoserine => L-Cystathionine. Reaction R13363.
(8) L-Cystathionine => L-Homocysteine. Reaction R01286.
(9) L-Homocysteine => L-Methionine. Reaction R00946 or R04405.

Further reactions
* L-Methionine => S-Adenosyl-L-methionine. Orthophosphate + Diphosphate + S-Adenosyl-L-methionine <=> ATP + L-Methionine + H2O (R00177, EC 2.5.1.6). Catalysed by S-adenosylmethionine synthetase: metK (C3B56_00159).
* S-Adenosylmethioninamine => 5'-Methylthioadenosine. S-Adenosylmethioninamine + Putrescine <=> 5'-Methylthioadenosine + Spermidine (R01920, EC 2.5.1.16). Catalysed by spermidine synthase: speE (C3B56_00273).
* 5'-Methylthioadenosine => 5-Methylthio-D-ribose. 5'-Methylthioadenosine + H2O <=> Adenine + 5-Methylthio-D-ribose (R01401, EC 3.2.2.9). Catalysed by adenosylhomocysteine nucleosidase: mtnN (C3B56_00003).
* S-Adenosyl-L-homocysteine => S-Ribosyl-L-homocysteine. S-Adenosyl-L-homocysteine + H2O <=> S-Ribosyl-L-homocysteine + Adenine (R00194, EC 3.2.2.9). Catalysed by adenosylhomocysteine nucleosidase: mtnN.
* O-Phospho-L-serine <=> 3-Phosphonooxypyruvate. O-Phospho-L-serine + 2-Oxoglutarate <=> 3-Phosphonooxypyruvate + L-Glutamate (R04173, EC 2.6.1.52). Catalysed by phosphoserine aminotransferase: serC (C3B56_00036).

The pathway described above: Cysteine and methionine metabolism - Candidatus Annandia adelgestsuga
KEGG pathway aade00270
Class: Metabolism > Amino acid metabolism
